Organism: Morganella psychrotolerans. Proteins placed by automatic annotation (unreviewed entries).

Member: glycerol-3-phosphate dehydrogenase [NAD(P)(+)] (EC 1.1.1.94); glycerol-3-phosphate dehydrogenase (NAD(+)) (EC 1.1.1.8). Genes: gpsA (AYY18_14935, A0A1B8HT36)
  sn-glycerol 3-phosphate + NAD(+) = dihydroxyacetone phosphate + NADH + H(+) [RHEA:11092]
  sn-glycerol 3-phosphate + NADP(+) = dihydroxyacetone phosphate + NADPH + H(+) [RHEA:11096]

Pathway: glycerophospholipid metabolism (membrane lipid metabolism) in Morganella psychrotolerans.
